FMN biosynthesis in Galerina marginata CBS 339.88

Class: Cofactor biosynthesis. Proteins placed by automatic annotation (unreviewed entries).

Other members. Genes: GALMADRAFT_235477 (A0A067TJP9)
